Cell wall organisation > cell wall proteins > hydroxyproline-rich glycoprotein activities > extensin activities > LRR-domain extensin
Manihot esculenta, MapMan bin assignment (MapMan store resource 540)

Identifier: 21.4.1.3.2
Parent bin: Cell wall organisation > cell wall proteins > hydroxyproline-rich glycoprotein activities > extensin activities

Genes assigned to this bin (11):
manes.16g070200, LOC110611187, manes.s100300, LOC110607063, LOC110612314, LOC110629817, LOC110604278, LOC110602612, LOC110602573, manes.04g063100, manes.11g099300
